RNA processing > pre-mRNA splicing > U2-type-intron-specific major spliceosome > U2 small nuclear ribonucleoprotein particle (snRNP) > U2AF pre-RNA splicing auxiliary factor heterodimer > large subunit U2AF2/U2AF65
Fragaria vesca, MapMan bin assignment (PLAZA 5.0)

Identifier: 16.2.1.2.11.2
Parent bin: RNA processing > pre-mRNA splicing > U2-type-intron-specific major spliceosome > U2 small nuclear ribonucleoprotein particle (snRNP) > U2AF pre-RNA splicing auxiliary factor heterodimer

Genes assigned to this bin (3):
- FvH4_1g13680
- FvH4_1g18180
- FvH4_3g04890
